MapMan bin: Chromatin organisation > post-translational histone modification > histone lysine methylation > COMPASS histone trimethylation complex > auxiliary component S2Lb
Species: Fragaria vesca
Database: MapMan bin assignment (PLAZA 5.0)
Identifier: 12.3.3.1.4
Parent bin: Chromatin organisation > post-translational histone modification > histone lysine methylation > COMPASS histone trimethylation complex

Genes assigned to this bin (1):
- FvH4_1g11900
